EMBL GEMs Carboxydocella sporoproducens DSM 16521: Exchange and demand reactions
Organism: Carboxydocella sporoproducens DSM 16521
138 reactions.

Boundary reactions, extracellular space, both ways: H2O; H+; 2-Phosphoglycolate; L-Leucine; 3 Hydroxyphenylacetic acid; 3-Methylbutanoic acid; 4-Hydroxybenzoate; L-Alanine; Chloride; Dextrin; 4-Aminobutanoate; Acetaldehyde; Acetate; Phosphate; R Acetoin; Ammonium; Adenine; D-Alanyl-D-alanine; L-Cysteine; D-Alanine; L-Glutamine; L-Threonine; Cys-Gly; N-Acetyl-D-glucosamine(anhydrous)N-Acetylmuramic acid; D Arabinose; Fe3+; L-Lysine; Ornithine; Arsenite; Arsenate; Potassium; L-Proline; Methanol; Butanol; Butyrate (n-C4:0); Calcium; 1,5-Diaminopentane; Magnesium; Mn2+; Co2+; Zinc; Succinate; Formate; Oxalate; CO2; Cytosine; Cu2+; Cu+; O2; L-Glutamate; Decanoate (n-C10:0); Deoxycytidine; D-Lactate; Anode (oxidized); Anode (reduced); Outer Membrane Cytochrome c type oxidized (high potential); Outer Membrane Cytochrome c reduced (high potential); D-Galacturonate; Hexadecanoate (n-C16:0); Ethanol; H2; Fe2+; Enterochelin; Fe-enterobactin; D-Fructose; Sn-Glycero-3-phosphoethanolamine; Glycerophosphoglycerol; Galactitol; D-Glucuronate; Glycerol 3-phosphate; Glycolate; Glycerol; Guanine; Hydrogen sulfide; Protoheme; 4-Hydroxyphenylacetate; Hypoxanthine; Hexanoate (n-C6:0); Indole 3 acetaldehyde; L-Isoleucine; L-Lactate; Maltoheptaose; D-Mannose; Two linked disacharide pentapeptide murein units (uncrosslinked, middle of chain); Two disacharide linked murein units, pentapeptide crosslinked tetrapeptide (A2pm->D-ala) (middle of chain); Two disacharide linked murein units, pentapeptide corsslinked tripeptide (A2pm->A2pm) (middle of chain); Three linked disacharide pentapeptide murein units (uncrosslinked, middle of chain); Three disacharide linked murein units (pentapeptide crosslinked tetrapeptide (A2pm->D-ala) tetrapeptide corsslinked tetrapeptide (A2pm->D-ala)) (middle of chain); Two disacharide linked murein units, tetrapeptide corsslinked tetrapeptide (A2pm->D-ala) (middle of chain); Three disacharide linked murein units (tetrapeptide crosslinked tetrapeptide (A2pm->D-ala) & tetrapeptide corsslinked tetrapeptide (A2pm->D-ala)) (middle of chain); Two linked disacharide pentapeptide and tetrapeptide murein units (uncrosslinked, middle of chain); Two linked disacharide tetrapeptide murein units (uncrosslinked, middle of chain); Two linked disacharide tetrapeptide and tripeptide murein units (uncrosslinked, middle of chain); Two linked disacharide pentapeptide and tripeptide murein units (uncrosslinked, middle of chain); Melibiose; L-Methionine; Mn4+; Molybdate; Undecaprenyl-diphospho-N-acetylmuramoyl-(N-acetylglucosamine)-L-ala-D-glu-meso-2,6-diaminopimeloyl-D-ala-D-ala; Undecaprenyl diphosphate; Methanesulfonate; Nitrite; Nitrate; Nitric oxide; Octanoate (n-C8:0); Phenylacetic acid; (R)-Pantothenate; Propionate (n-C3:0); Putrescine; Pyruvate; Sulfate; L-Valine; Raffinose; Spermidine; Urea; Salmochelin-S4-Fe-III; Salmochelin-S4; Sulfite; Sulfur; Sucrose; Technetium(IV); Technetium(VII); Uranium(IV); Uranium(VI); Trimethylamine; Trimethylamine N-oxide; Toluene; Thiosulfate; Undecaprenyl phosphate; Uracil; Vanadium(IV); Vanadium(V).
Boundary reactions, cytosol, leaves the system: 2-Octaprenyl-6-hydroxyphenol; P-Cresol; 4-Hydroxy-benzyl alcohol; 5'-deoxyribose; Bis-molybdopterin guanine dinucleotide; Siroheme.